A KEGG organism pathway
Organism: Shewanella polaris (Prokaryotes > Bacteria > other Gammaproteobacteria > Shewanella)
Projected from a reference pathway through KEGG orthologs, so not all of it need apply to this organism.

## Reaction sequence 1
(1) UDP-N-acetyl-alpha-D-glucosamine => UDP-3-O-(3-hydroxytetradecanoyl)-N-acetylglucosamine. (3R)-3-Hydroxytetradecanoyl-[acyl-carrier protein] + UDP-N-acetyl-alpha-D-glucosamine <=> Acyl-carrier protein + UDP-3-O-(3-hydroxytetradecanoyl)-N-acetylglucosamine (R04567, EC 2.3.1.129). Catalysed by UDP-N-acetylglucosamine acyltransferase: lpxA (FH971_13255).
(2) UDP-3-O-(3-hydroxytetradecanoyl)-N-acetylglucosamine => UDP-3-O-(3-hydroxytetradecanoyl)-D-glucosamine. UDP-3-O-(3-hydroxytetradecanoyl)-N-acetylglucosamine + H2O <=> UDP-3-O-(3-hydroxytetradecanoyl)-D-glucosamine + Acetate (R04587, EC 3.5.1.108). Catalysed by UDP-3-O-[3-hydroxymyristoyl] N-acetylglucosamine deacetylase: lpxC (FH971_00650).
(3) UDP-3-O-(3-hydroxytetradecanoyl)-D-glucosamine => UDP-2,3-bis(3-hydroxytetradecanoyl)glucosamine. UDP-3-O-(3-hydroxytetradecanoyl)-D-glucosamine + (3R)-3-Hydroxytetradecanoyl-[acyl-carrier protein] <=> UDP-2,3-bis(3-hydroxytetradecanoyl)glucosamine + Acyl-carrier protein (R04550, EC 2.3.1.191). Catalysed by UDP-3-O-[3-hydroxymyristoyl] glucosamine N-acyltransferase: lpxD (FH971_13265).
(4) UDP-2,3-bis(3-hydroxytetradecanoyl)glucosamine => Lipid X. UDP-2,3-bis(3-hydroxytetradecanoyl)glucosamine + H2O <=> UMP + Lipid X (R04549, EC 3.6.1.54). Catalysed by UDP-2,3-diacylglucosamine hydrolase: FH971_06850.
(5) UDP-2,3-bis(3-hydroxytetradecanoyl)glucosamine + Lipid X => Lipid A disaccharide. UDP-2,3-bis(3-hydroxytetradecanoyl)glucosamine + Lipid X <=> UDP + Lipid A disaccharide (R04606, EC 2.4.1.182). Catalysed by lipid-A-disaccharide synthase: FH971_13250.
(6) Lipid A disaccharide => 2,3,2'3'-Tetrakis(3-hydroxytetradecanoyl)-D-glucosaminyl-1,6-beta-D-glucosamine 1,4'-bisphosphate. ATP + Lipid A disaccharide <=> ADP + 2,3,2'3'-Tetrakis(3-hydroxytetradecanoyl)-D-glucosaminyl-1,6-beta-D-glucosamine 1,4'-bisphosphate (R04657, EC 2.7.1.130). Catalysed by tetraacyldisaccharide 4'-kinase: FH971_11775.
(7) 2,3,2'3'-Tetrakis(3-hydroxytetradecanoyl)-D-glucosaminyl-1,6-beta-D-glucosamine 1,4'-bisphosphate => 3-Deoxy-D-manno-octulosonyl-lipid IV(A). 2,3,2'3'-Tetrakis(3-hydroxytetradecanoyl)-D-glucosaminyl-1,6-beta-D-glucosamine 1,4'-bisphosphate + CMP-3-deoxy-D-manno-octulosonate <=> 3-Deoxy-D-manno-octulosonyl-lipid IV(A) + CMP (R04658, EC 2.4.99.12). Catalysed by 3-deoxy-D-manno-octulosonic-acid transferase: FH971_19855.
(8) 3-Deoxy-D-manno-octulosonyl-lipid IV(A) => KDO2-lipid IVA. 3-Deoxy-D-manno-octulosonyl-lipid IV(A) + CMP-3-deoxy-D-manno-octulosonate <=> KDO2-lipid IVA + CMP (R05074, EC 2.4.99.13). Catalysed by 3-deoxy-D-manno-octulosonic-acid transferase: FH971_19855.
(9) KDO2-lipid IVA => Lauroyl-KDO2-lipid IV(A). Dodecanoyl-[acyl-carrier protein] + KDO2-lipid IVA <=> Lauroyl-KDO2-lipid IV(A) + Acyl-carrier protein (R05146, EC 2.3.1.241). Catalysed by Kdo2-lipid IVA lauroyltransferase/acyltransferase: lpxL (FH971_03300).
(10) Lauroyl-KDO2-lipid IV(A) => KDO2-lipid A. Tetradecanoyl-[acp] + Lauroyl-KDO2-lipid IV(A) <=> KDO2-lipid A + Acyl-carrier protein (R05075, EC 2.3.1.243). Catalysed by lauroyl-Kdo2-lipid IVA myristoyltransferase: msbB (FH971_08435).

## Further reactions
* 1-Dephospho-KDO2-lipid A => 1-PEtN-KDO2-lipid A. Phosphatidylethanolamine + 1-Dephospho-KDO2-lipid A <=> Diacylglycerol + 1-PEtN-KDO2-lipid A (R12202, EC 2.7.8.43). Catalysed by lipid A ethanolaminephosphotransferase: FH971_01095.
* 3-Deoxy-D-manno-octulosonyl-lipid IV(A) => 4-O-Phospho-alpha-Kdo-(2->6)-lipid IVA. 3-Deoxy-D-manno-octulosonyl-lipid IV(A) + ATP <=> 4-O-Phospho-alpha-Kdo-(2->6)-lipid IVA + ADP (R09767, EC 2.7.1.166). Catalysed by 3-deoxy-D-manno-octulosonic acid kinase: FH971_19850.
* (9Z)-Hexadec-9-enoyl-KDO2-lipid IV(A) => Palmitoleoyl-myristoyl-KDO2-lipid A. Tetradecanoyl-[acp] + (9Z)-Hexadec-9-enoyl-KDO2-lipid IV(A) <=> Palmitoleoyl-myristoyl-KDO2-lipid A + Acyl-carrier protein (R12197, EC 2.3.1.243). Catalysed by lauroyl-Kdo2-lipid IVA myristoyltransferase: msbB.
* KDO2-lipid A => KDO2-lipid A 1-(2-aminoethyl diphosphate). Phosphatidylethanolamine + KDO2-lipid A <=> Diacylglycerol + KDO2-lipid A 1-(2-aminoethyl diphosphate) (R11555, EC 2.7.8.43). Catalysed by lipid A ethanolaminephosphotransferase: FH971_01095.
* KDO2-lipid A 1-(2-aminoethyl diphosphate) => KDO2-lipid A 1,4'-bis(2-aminoethyl diphosphate). Phosphatidylethanolamine + KDO2-lipid A 1-(2-aminoethyl diphosphate) <=> Diacylglycerol + KDO2-lipid A 1,4'-bis(2-aminoethyl diphosphate) (R11557, EC 2.7.8.43). Catalysed by lipid A ethanolaminephosphotransferase: FH971_01095.
* D-Arabinose 5-phosphate => 3-Deoxy-D-manno-octulosonate 8-phosphate. 3-Deoxy-D-manno-octulosonate 8-phosphate + Orthophosphate <=> Phosphoenolpyruvate + D-Arabinose 5-phosphate + H2O (R03254, EC 2.5.1.55). Catalysed by 2-dehydro-3-deoxyphosphooctonate aldolase (KDO 8-P synthase): kdsA (FH971_03975).
* 3-Deoxy-D-manno-octulosonate 8-phosphate => 3-Deoxy-D-manno-octulosonate. 3-Deoxy-D-manno-octulosonate 8-phosphate + H2O <=> 3-Deoxy-D-manno-octulosonate + Orthophosphate (R03350, EC 3.1.3.45). Catalysed by 3-deoxy-D-manno-octulosonate 8-phosphate phosphatase (KDO 8-P phosphatase): kdsC (FH971_17500).
* 3-Deoxy-D-manno-octulosonate => CMP-3-deoxy-D-manno-octulosonate. CTP + 3-Deoxy-D-manno-octulosonate <=> Diphosphate + CMP-3-deoxy-D-manno-octulosonate (R03351, EC 2.7.7.38). Catalysed by 3-deoxy-manno-octulosonate cytidylyltransferase (CMP-KDO synthetase): kdsB (FH971_08655).
* D-glycero-beta-D-manno-Heptose 7-phosphate => D-glycero-beta-D-manno-Heptose 1,7-bisphosphate. ATP + D-glycero-beta-D-manno-Heptose 7-phosphate <=> ADP + D-glycero-beta-D-manno-Heptose 1,7-bisphosphate (R05646, EC 2.7.1.167). Catalysed by D-beta-D-heptose 7-phosphate kinase / D-beta-D-heptose 1-phosphate adenosyltransferase: hldE (FH971_03305).
* D-glycero-beta-D-manno-Heptose 1,7-bisphosphate => D-glycero-beta-D-manno-Heptose 1-phosphate. D-glycero-beta-D-manno-Heptose 1,7-bisphosphate + H2O <=> D-glycero-beta-D-manno-Heptose 1-phosphate + Orthophosphate (R05647, EC 3.1.3.82). Catalysed by D-glycero-D-manno-heptose 1,7-bisphosphate phosphatase: gmhB (FH971_07890).
* D-glycero-beta-D-manno-Heptose 1-phosphate => ADP-D-glycero-beta-D-manno-heptose. ATP + D-glycero-beta-D-manno-Heptose 1-phosphate <=> Diphosphate + ADP-D-glycero-beta-D-manno-heptose (R05644, EC 2.7.7.70). Catalysed by D-beta-D-heptose 7-phosphate kinase / D-beta-D-heptose 1-phosphate adenosyltransferase: hldE.
* ADP-D-glycero-beta-D-manno-heptose <=> ADP-L-glycero-beta-D-manno-heptose (R05176, EC 5.1.3.20). Catalysed by ADP-L-glycero-D-manno-heptose 6-epimerase: rfaD (FH971_19820).
* D-glycero-alpha-D-manno-Heptose 1,7-bisphosphate => D-glycero-alpha-D-manno-Heptose 1-phosphate. D-glycero-alpha-D-manno-Heptose 1,7-bisphosphate + H2O <=> D-glycero-alpha-D-manno-Heptose 1-phosphate + Orthophosphate (R09771, EC 3.1.3.83). Catalysed by D-glycero-D-manno-heptose 1,7-bisphosphate phosphatase: gmhB.
* Octadecanoyl-[acyl-carrier protein] + H. pylori KDO2-lipid IVA <=> Stearoyl-KDO2-lipid IVA + Acyl-carrier protein (R12193, EC 2.3.1.-). Catalysed by Kdo2-lipid IVA lauroyltransferase/acyltransferase: lpxL.
* D-Arabinose 5-phosphate <=> D-Ribulose 5-phosphate (R01530, EC 5.3.1.13). Catalysed by arabinose-5-phosphate isomerase: FH971_17495.
* 3-Deoxy-D-manno-octulosonyl-lipid IV(A) + CMP-3-deoxy-D-manno-octulosonate <=> Di[3-deoxy-D-manno-octulosonyl]-lipid IV(A) + CMP (R06285, EC 2.4.99.13). Catalysed by 3-deoxy-D-manno-octulosonic-acid transferase: FH971_19855.

Name of this pathway: Lipopolysaccharide biosynthesis - Shewanella polaris
KEGG pathway spol00540
Class: Metabolism > Glycan biosynthesis and metabolism

Lipopolysaccharide (LPS) is the major component of the outer membrane of Gram-negative bacteria consisting of three domains: a hydrophobic anchor called lipid A, a non-repeating core oligosaccharide (OS) and a repetitive glycan polymer called O-antigen or O-polysaccharide (O-PS). The enzymes for the biosynthesis of lipid A are well conserved among Gram-negative bacterial species. The core OS connecting lipid A with O-antigen is divided into inner and outer parts. Five core types, K-12 and R1-R4, are identified in Escherichia coli, with the common inner part composed of Kdo (ketodeoxyoctulosonic acid) and Hep (heptose) residues and the outer part made of various sugar residues. O-antigen is the most variable part used for serotyping of pathogenic Escherichia coli, where about 170 types are known. All three domains are involved in toxicity, pathogenicity, antimicrobial resistance and other activities.

## Modules complete in this genome
* KDO2-lipid A biosynthesis, Raetz pathway, LpxL-LpxM type (M00060)
